Organism: Triticum turgidum
Source: MapMan bin assignment (PLAZA 5.0)

Genes assigned to this bin (11):
TRITD2Av1G206550 TRITD2Bv1G169840 TRITD3Av1G111790 TRITD4Av1G148490 TRITD4Av1G148920 TRITD4Bv1G046370 TRITD4Bv1G046540 TRITD5Av1G063040 TRITD5Bv1G065410 TRITD6Av1G026440 TRITD6Bv1G039810

MapMan bin: Cell cycle organisation > cell cycle control > cyclin-dependent regulation > cyclin activities > cyclin (CYCT)
Identifier: 13.1.1.1.9
Parent bin: Cell cycle organisation > cell cycle control > cyclin-dependent regulation > cyclin activities
